Organism: Bacillus anthracis. Proteins placed by automatic annotation (unreviewed entries).

Other members. Genes: acuC (GBAA_4918, A0A6H3AK00), acuC (BA_4918, A0A6L7GXN4), acuA (GBAA_4916, A0A6L7GZA2), acuA (BA_4916, A0AAC8SEZ1)

Pathway: acetoin degradation (ketone degradation) in Bacillus anthracis.
